# Cell cycle organisation > DNA replication > preinitiation > DNA topoisomerase (TOP1)

Organism: Phyllostachys edulis
Source: MapMan bin assignment (PLAZA 5.0)

Genes assigned to this bin (3):
- PH02Gene12555
- PH02Gene14258
- PH02Gene43790

Identifier: 13.2.1.5
Parent bin: Cell cycle organisation > DNA replication > preinitiation
